# Carbohydrate metabolism > sucrose metabolism > biosynthesis > cytosolic fructose-1,6-bisphosphatase

Organism: Capsicum annuum
Source: MapMan bin assignment (PLAZA 5.0)

Genes assigned to this bin (2):
- CAN.G268.9
- CAN.G89.14

Identifier: 3.1.2.3
Parent bin: Carbohydrate metabolism > sucrose metabolism > biosynthesis
